Organism: Shewanella sediminis HAW-EB3. Proteins placed by automatic annotation (unreviewed entries).

Member: 3-hydroxyisobutyrate dehydrogenase (EC 1.1.1.31). Genes: Ssed_1478 (A8FTB6)
  3-hydroxy-2-methylpropanoate + NAD(+) = 2-methyl-3-oxopropanoate + NADH + H(+) [RHEA:17681]

Pathway: L-valine degradation (amino-acid degradation) in Shewanella sediminis HAW-EB3.
